LPS core biosynthesis in Leptospira weilii str. UI 13098

Class: Bacterial outer membrane biogenesis. Proteins placed by automatic annotation (unreviewed entries).

Member: lipid IVA 3-deoxy-D-manno-octulosonic acid transferase (EC 2.4.99.12). Genes: waaA (LEP1GSC108_2149, M6Q5U2)
  lipid IVA (E. coli) + CMP-3-deoxy-beta-D-manno-octulosonate = alpha-Kdo-(2->6)-lipid IVA (E. coli) + CMP + H(+) [RHEA:28066]
Other members. Genes: LEP1GSC108_2380 (M6Q501)
